Pathway: Carbon fixation pathways in prokaryotes - Corallococcus macrosporus HW-1
KEGG pathway mfu00720
Organism: Corallococcus macrosporus HW-1 (Prokaryotes > Bacteria > Myxococcota > Corallococcus)
Derived from the reference map by orthology, which does not show that the pathway is active here.
Class: Metabolism > Energy metabolism

## Reductive citrate cycle (Arnon-Buchanan cycle) (module M00173, partly present)
1) Acetyl-CoA => Pyruvate. Reaction R01196 or R10866. No gene is listed for this step.
2) Pyruvate => Phosphoenolpyruvate. ATP + Pyruvate + H2O <=> AMP + Phosphoenolpyruvate + Orthophosphate (R00199, EC 2.7.9.2). Catalysed by pyruvate, water dikinase: LILAB_12465.
3) Phosphoenolpyruvate => Oxaloacetate. Orthophosphate + Oxaloacetate <=> H2O + Phosphoenolpyruvate + CO2 (R00345, EC 4.1.1.31). Catalysed by phosphoenolpyruvate carboxylase: LILAB_30860.
- Alternative to steps 2-3: Pyruvate => Oxaloacetate. ATP + Pyruvate + HCO3- <=> ADP + Orthophosphate + Oxaloacetate (R00344, EC 6.4.1.1). Catalysed by pyruvate carboxylase: LILAB_27615.
4) Oxaloacetate => (S)-Malate. (S)-Malate + NAD+ <=> Oxaloacetate + NADH + H+ (R00342, EC 1.1.1.37). Catalysed by malate dehydrogenase: LILAB_25675.
5) (S)-Malate <=> Fumarate. (S)-Malate <=> Fumarate + H2O (R01082, EC 4.2.1.2). Catalysed by fumarate hydratase, class I: LILAB_23580; fumarate hydratase, class II: fumC (LILAB_14355).
6) Fumarate <=> Succinate. Quinone + Succinate <=> Hydroquinone + Fumarate (R02164, EC 1.3.5.1). Catalysed by succinate dehydrogenase flavoprotein subunit: sdhA (LILAB_25680); succinate dehydrogenase iron-sulfur subunit: sdhB (LILAB_25685); succinate dehydrogenase cytochrome b subunit: LILAB_03275.
7) Succinate => Succinyl-CoA. ATP + Succinate + CoA <=> ADP + Orthophosphate + Succinyl-CoA (R00405, EC 6.2.1.5). Catalysed by succinyl-CoA synthetase alpha subunit: LILAB_25695; succinyl-CoA synthetase beta subunit: LILAB_25690.
8) Succinyl-CoA => 2-Oxoglutarate. Reaction R01197. No gene is listed for this step.
9) 2-Oxoglutarate => Isocitrate. Isocitrate + NADP+ <=> 2-Oxoglutarate + CO2 + NADPH + H+ (R00267, EC 1.1.1.42). Catalysed by isocitrate dehydrogenase: LILAB_25670.
10) Isocitrate => cis-Aconitate. Isocitrate <=> cis-Aconitate + H2O (R01900, EC 4.2.1.3). Catalysed by aconitate hydratase: LILAB_01975.
11) cis-Aconitate => Citrate. Citrate <=> cis-Aconitate + H2O (R01325, EC 4.2.1.3). Catalysed by aconitate hydratase: LILAB_01975.
12) Citrate => (3S)-Citryl-CoA. Reaction R01322. No gene is listed for this step.
13) (3S)-Citryl-CoA => Oxaloacetate + Acetyl-CoA. Reaction R00354. No gene is listed for this step.

## Further reactions
- Acetyl-CoA => Malonyl-CoA. ATP + Acetyl-CoA + HCO3- <=> ADP + Orthophosphate + Malonyl-CoA (R00742, EC 6.4.1.2). Catalysed by acetyl-CoA carboxylase, biotin carboxylase subunit: LILAB_03060, LILAB_36325, LILAB_35440; acetyl-CoA carboxylase carboxyl transferase subunit alpha: LILAB_28310; acetyl-CoA carboxylase carboxyl transferase subunit beta: LILAB_21220; acetyl-CoA carboxylase biotin carboxyl carrier protein: LILAB_36330, LILAB_35435.
- Propenoyl-CoA => Propanoyl-CoA. Propanoyl-CoA + NADP+ <=> Propenoyl-CoA + NADPH + H+ (R00919, EC 1.3.1.84). Catalysed by acryloyl-coenzyme A reductase: LILAB_29490.
- (R)-Methylmalonyl-CoA <=> Succinyl-CoA (R00833, EC 5.4.99.2). Catalysed by methylmalonyl-CoA mutase: LILAB_19025, LILAB_19030.
- Acetoacetyl-CoA => Acetyl-CoA. 2 Acetyl-CoA <=> CoA + Acetoacetyl-CoA (R00238, EC 2.3.1.9). Catalysed by acetyl-CoA C-acetyltransferase: LILAB_11485, LILAB_27155.
- Formate + Tetrahydrofolate => 10-Formyltetrahydrofolate. Tetrahydrofolate + Formate + ATP <=> ADP + Orthophosphate + 10-Formyltetrahydrofolate (R00943, EC 6.3.4.3). Catalysed by formate--tetrahydrofolate ligase: LILAB_07875.
- 10-Formyltetrahydrofolate => 5,10-Methenyltetrahydrofolate. 5,10-Methenyltetrahydrofolate + H2O <=> 10-Formyltetrahydrofolate + H+ (R01655, EC 3.5.4.9). Catalysed by methylenetetrahydrofolate dehydrogenase (NADP+) / methenyltetrahydrofolate cyclohydrolase: LILAB_18820, LILAB_22910.
- 5,10-Methenyltetrahydrofolate => 5,10-Methylenetetrahydrofolate. 5,10-Methylenetetrahydrofolate + NADP+ <=> 5,10-Methenyltetrahydrofolate + NADPH (R01220, EC 1.5.1.5). Catalysed by methylenetetrahydrofolate dehydrogenase (NADP+) / methenyltetrahydrofolate cyclohydrolase: LILAB_18820, LILAB_22910.
- 5,10-Methylenetetrahydrofolate => 5-Methyltetrahydrofolate. 5-Methyltetrahydrofolate + NAD+ <=> 5,10-Methylenetetrahydrofolate + NADH + H+ (R07168, EC 1.5.1.54). Catalysed by methylenetetrahydrofolate reductase (NADH): LILAB_22945.
- Acetate => Acetyl-CoA. ATP + Acetate + CoA <=> AMP + Diphosphate + Acetyl-CoA (R00235, EC 6.2.1.1). Catalysed by acetyl-CoA synthetase: LILAB_20525.
